Pathway: Arginine biosynthesis - Bacillus atrophaeus
KEGG pathway bae00220
Organism: Bacillus atrophaeus (Prokaryotes > Bacteria > Bacilli > Bacillus)
Projected from a reference pathway through KEGG orthologs, so not all of it need apply to this organism.
Class: Metabolism > Amino acid metabolism

Ornithine biosynthesis, glutamate => ornithine (module M00028, complete in this genome):
(1) L-Glutamate => N-Acetyl-L-glutamate. Acetyl-CoA + L-Glutamate <=> CoA + N-Acetyl-L-glutamate (R00259, EC 2.3.1.1). Catalysed by glutamate N-acetyltransferase / amino-acid N-acetyltransferase: argJ (BATR1942_03230).
(2) N-Acetyl-L-glutamate => N-Acetyl-L-glutamate 5-phosphate. ATP + N-Acetyl-L-glutamate <=> ADP + N-Acetyl-L-glutamate 5-phosphate (R02649, EC 2.7.2.8). Catalysed by acetylglutamate kinase: BATR1942_03235.
(3) N-Acetyl-L-glutamate 5-phosphate => N-Acetyl-L-glutamate 5-semialdehyde. N-Acetyl-L-glutamate 5-semialdehyde + Orthophosphate + NADP+ <=> N-Acetyl-L-glutamate 5-phosphate + NADPH + H+ (R03443, EC 1.2.1.38). Catalysed by N-acetyl-gamma-glutamyl-phosphate reductase: argC (BATR1942_03225).
(4) N-Acetyl-L-glutamate 5-semialdehyde => N-Acetylornithine. N-Acetylornithine + 2-Oxoglutarate <=> N-Acetyl-L-glutamate 5-semialdehyde + L-Glutamate (R02283, EC 2.6.1.11). Catalysed by acetylornithine/N-succinyldiaminopimelate aminotransferase: argD (BATR1942_03240).
(5) N-Acetylornithine => L-Ornithine. N-Acetylornithine + H2O <=> Acetate + L-Ornithine (R00669, EC 3.5.1.16). Catalysed by acetylornithine deacetylase: BATR1942_08575. Alternatively: N-Acetylornithine + L-Glutamate <=> L-Ornithine + N-Acetyl-L-glutamate (R02282, EC 2.3.1.35). Catalysed by glutamate N-acetyltransferase / amino-acid N-acetyltransferase: argJ.

Arginine biosynthesis, ornithine => arginine (module M00844, complete in this genome):
(1) Carbamoyl phosphate + L-Ornithine => L-Citrulline. Carbamoyl phosphate + L-Ornithine <=> Orthophosphate + L-Citrulline (R01398, EC 2.1.3.3). Catalysed by ornithine carbamoyltransferase: BATR1942_03255.
(2) L-Citrulline + L-Aspartate => N-(L-Arginino)succinate. ATP + L-Citrulline + L-Aspartate <=> AMP + Diphosphate + N-(L-Arginino)succinate (R01954, EC 6.3.4.5). Catalysed by argininosuccinate synthase: BATR1942_12455.
(3) N-(L-Arginino)succinate => L-Arginine + Fumarate. N-(L-Arginino)succinate <=> Fumarate + L-Arginine (R01086, EC 4.3.2.1). Catalysed by argininosuccinate lyase: BATR1942_12450.

Ornithine-ammonia cycle (module M00978, partly present):
(1) Ammonia => L-Glutamine. ATP + L-Glutamate + Ammonia <=> ADP + Orthophosphate + L-Glutamine (R00253, EC 6.3.1.2). Catalysed by glutamine synthetase: BATR1942_06540.
(2) L-Glutamine => Carbamoyl phosphate. 2 ATP + L-Glutamine + HCO3- + H2O <=> 2 ADP + Orthophosphate + L-Glutamate + Carbamoyl phosphate (R00575, EC 6.3.5.5). Catalysed by carbamoyl-phosphate synthase large subunit: carB (BATR1942_05555), carB (BATR1942_03250); carbamoyl-phosphate synthase small subunit: BATR1942_05550, BATR1942_03245.
(3) Carbamoyl phosphate => L-Citrulline. Reaction R01398 (BATR1942_03255), as in step 1 of module M00844.
(4) L-Citrulline => N-(L-Arginino)succinate. Reaction R01954 (BATR1942_12455), as in step 2 of module M00844.
(5) N-(L-Arginino)succinate => L-Arginine. Reaction R01086 (BATR1942_12450), as in step 3 of module M00844.
(6) L-Arginine => CO2 + Ammonia. Reaction R13308. No gene is listed for this step.

Further reactions:
  N-Acetyl-L-citrulline => L-Citrulline. N-Acetyl-L-citrulline + H2O <=> Acetate + L-Citrulline (R09107, EC 3.5.1.16). Catalysed by acetylornithine deacetylase: BATR1942_08575.
  L-Arginine => L-Ornithine + Urea. L-Arginine + H2O <=> L-Ornithine + Urea (R00551, EC 3.5.3.1). Catalysed by arginase: BATR1942_18215.
  L-Glutamate <=> Ammonia. L-Glutamate + NAD+ + H2O <=> 2-Oxoglutarate + Ammonia + NADH + H+ (R00243, EC 1.4.1.2). Catalysed by glutamate dehydrogenase: BATR1942_09360, BATR1942_02365.
  L-Glutamate <=> Ammonia. L-Glutamate + NADP+ + H2O <=> 2-Oxoglutarate + Ammonia + NADPH + H+ (R00248, EC 1.4.1.4). Catalysed by glutamate dehydrogenase (NADP+): BATR1942_19785.
  L-Arginine <=> L-Citrulline. 2 L-Arginine + 3 Reduced flavodoxin + 4 Oxygen <=> 2 L-Citrulline + 2 Nitric oxide + 3 Oxidized flavodoxin + 4 H2O (R11711, EC 1.14.14.47). Catalysed by nitric-oxide synthase, bacterial: BATR1942_01420.
  L-Glutamine => Ammonia. L-Glutamine + H2O <=> L-Glutamate + Ammonia (R00256, EC 3.5.1.2, 6.3.5.5). Catalysed by glutaminase: BATR1942_05190, BATR1942_19860; carbamoyl-phosphate synthase large subunit: carB; carbamoyl-phosphate synthase small subunit: BATR1942_05550, BATR1942_03245; phosphoribosylformylglycinamidine synthase subunit PurQ / glutaminase: BATR1942_00760.
  Urea => Ammonia + HCO3-. Urea + 2 H2O <=> HCO3- + 2 Ammonia (R13420, EC 3.5.1.5). Catalysed by urease subunit alpha: ureC (BATR1942_16275); urease subunit beta: BATR1942_16280; urease subunit gamma: ureA (BATR1942_16285).
  2-Oxoglutarate => L-Glutamate. L-Aspartate + 2-Oxoglutarate <=> Oxaloacetate + L-Glutamate (R00355, EC 2.6.1.1). Catalysed by aspartate aminotransferase: BATR1942_09045.

Modules complete in this genome:
  Ornithine biosynthesis, glutamate => ornithine (M00028)
  Arginine biosynthesis, ornithine => arginine (M00844)
